Protein lipoylation via exogenous pathway in Pyrodictium occultum

Class: Protein modification. Proteins placed by automatic annotation (unreviewed entries).

Other members. Genes: CF15_02235 (A0A0V8RUC6)
